One subsystem of EMBL GEMs Desulfotomaculum thermosubterraneum DSM 16057, a genome-scale metabolic model of Desulfotomaculum thermosubterraneum DSM 16057: 7 reactions and 6 genes.
The model file names no subsystems; reactions are grouped by the subsystem or pathway that their identifiers have in BiGG, VMH, KEGG or MetaCyc, so a group may be only a fragment of its pathway.

reaction | equation | compartment | EC | gene rule | PMID
2-dehydro-3-deoxy-phosphogluconate aldolase | 2-Dehydro-3-deoxy-D-gluconate 6-phosphate => Glyceraldehyde 3-phosphate + Pyruvate | cytosol | 4.1.2.55 | WP_072871306.1 | -
Transaldolase | Glyceraldehyde 3-phosphate + Sedoheptulose 7-phosphate <=> D-Erythrose 4-phosphate + D-Fructose 6-phosphate | cytosol | 2.2.1.2 | WP_072870603.1 | -
Sedoheptulose 1,7-bisphosphate D-glyceraldehyde-3-phosphate-lyase | Sedoheptulose 1,7-bisphosphate <=> Dihydroxyacetone phosphate + D-Erythrose 4-phosphate | cytosol | 4.1.2.13 | WP_072870602.1 | -
Transketolase | D-Erythrose 4-phosphate + D-Xylulose 5-phosphate <=> D-Fructose 6-phosphate + Glyceraldehyde 3-phosphate | cytosol | 2.2.1.1 | WP_072867249.1 and WP_072867250.1 | -
Transketolase | Alpha-D-Ribose 5-phosphate + D-Xylulose 5-phosphate <=> Glyceraldehyde 3-phosphate + Sedoheptulose 7-phosphate | cytosol | 2.2.1.1 | WP_072867249.1 and WP_072867250.1 | -
Ribose-5-phosphate isomerase | Alpha-D-Ribose 5-phosphate <=> D-Ribulose 5-phosphate | cytosol | 5.3.1.6 | - | -
Ribulose 5-phosphate 3-epimerase | D-Ribulose 5-phosphate <=> D-Xylulose 5-phosphate | cytosol | 5.1.3.1 | WP_072867149.1 | -

Subsystem: Pentose phosphate pathway